One subsystem of EMBL GEMs Alicyclobacillus macrosporangiidus CPP55, a genome-scale metabolic model of Alicyclobacillus macrosporangiidus CPP55: 3 reactions and 5 genes.
The model file names no subsystems; reactions are grouped by the subsystem or pathway that their identifiers have in BiGG, VMH, KEGG or MetaCyc, so a group may be only a fragment of its pathway.

- ATP + CoA + Hexadecanoate (n-C16:0) => AMP + Palmitoyl-CoA (n-C16:0CoA) + Diphosphate in the cytosol. Fatty acid  CoA ligase  hexadecanoate (EC 6.2.1.3), encoded by WP_029421190.1 or WP_029421327.1 or WP_051663041.1 or WP_051663325.1 or WP_051663402.1.
- ATP + CoA + Hexadecenoate (n-C16:1) => AMP + Hexadecenoyl-CoA (n-C16:1CoA) + Diphosphate in the cytosol. Fatty acid  CoA ligase  hexadecenoate, encoded by WP_029421190.1 or WP_029421327.1 or WP_051663041.1.
- ATP + CoA + Octadecenoate (n-C18:1) => AMP + Octadecenoyl-CoA (n-C18:1CoA) + Diphosphate in the cytosol. Fatty acid  CoA ligase  octadecenoate, encoded by WP_029421190.1 or WP_029421327.1 or WP_051663041.1.

Subsystem: Fatty acid activation